Organism: Ictalurus punctatus. Proteins placed by automatic annotation (unreviewed entries).

Sub-pathway: dimethylallyl diphosphate from isopentenyl diphosphate
Step 1 of 1: isopentenyl-diphosphate Delta-isomerase (EC 5.3.3.2). Genes: IDI1 (E3TDU1), idi1 (A0A2D0SV34)
  isopentenyl diphosphate = dimethylallyl diphosphate [RHEA:23284]

Not placed at a step:
Other members. Genes: idi1 (A0A2D0PG71)

Pathway: dimethylallyl diphosphate biosynthesis (isoprenoid biosynthesis) in Ictalurus punctatus.
